Organism: Saccharum spontaneum
Source: MapMan bin assignment (PLAZA 5.0)

Synthase (3):
Sspon.07G0004130-2B, Sspon.07G0004130-1A, Sspon.07G0004130-3C

Phosphatase (38):
Sspon.01G0011090-1A, Sspon.01G0011090-1P, Sspon.01G0011090-1T, Sspon.01G0011090-2B, Sspon.01G0011090-3D, Sspon.01G0011100-1A, Sspon.01G0011100-1P, Sspon.01G0011100-2C, Sspon.01G0011100-3D, Sspon.01G0014050-1A, Sspon.01G0014050-2B, Sspon.01G0014050-3C, Sspon.01G0014050-4D, Sspon.02G0015800-1A, Sspon.02G0015800-2B, Sspon.02G0015800-3C, Sspon.02G0015800-4D, Sspon.02G0033830-1B, Sspon.02G0033830-1T, Sspon.02G0035740-1B, Sspon.02G0046960-1C, Sspon.04G0003170-1A, Sspon.04G0003170-1P, Sspon.04G0003170-1T, Sspon.04G0003170-2C,
Sspon.04G0003170-2P, Sspon.04G0006870-1A, Sspon.04G0006870-2C, Sspon.04G0006870-3D, Sspon.04G0022470-1B, Sspon.04G0035420-1D, Sspon.06G0006580-1A, Sspon.06G0006580-1P, Sspon.06G0006580-2C, Sspon.06G0006580-3D, Sspon.06G0006780-1A, Sspon.06G0029410-1C, Sspon.08G0022030-1B

Trehalase (5):
Sspon.01G0013100-1A, Sspon.01G0013100-2D, Sspon.01G0026590-1A, Sspon.01G0026590-2C, Sspon.01G0040820-1B

MapMan bin: Carbohydrate metabolism > trehalose metabolism
Identifier: 3.3
Parent bin: Carbohydrate metabolism
Child terms with annotated genes: Carbohydrate metabolism > trehalose metabolism > trehalose-6-phosphate synthase (3); Carbohydrate metabolism > trehalose metabolism > trehalose-6-phosphate phosphatase (38); Carbohydrate metabolism > trehalose metabolism > trehalase (5)
